A KEGG organism pathway
Organism: Rhodobacteraceae bacterium SC52 (Prokaryotes > Bacteria > Alphaproteobacteria > unclassified Paracoccaceae)
The steps and any description are KEGG's general ones. This genome's genes are matched to them by orthology.
Only part of this genome's gene assignments is listed here.

Reaction sequence 1 (genes listed for only part of it):
Step 1: Pyruvate => (R)-2-Methylmalate. Reaction R07399.
Step 2: (R)-2-Methylmalate <=> 2-Methylmaleate. (R)-2-Methylmalate <=> 2-Methylmaleate + H2O (R03896, EC 4.2.1.35). Catalysed by 3-isopropylmalate/(R)-2-methylmalate dehydratase large subunit: leuC (G5B39_02650); 3-isopropylmalate/(R)-2-methylmalate dehydratase small subunit: leuD (G5B39_02460).
Step 3: 2-Methylmaleate <=> D-erythro-3-Methylmalate. 2-Methylmaleate + H2O <=> D-erythro-3-Methylmalate (R03898, EC 4.2.1.35). Catalysed by 3-isopropylmalate/(R)-2-methylmalate dehydratase large subunit: leuC; 3-isopropylmalate/(R)-2-methylmalate dehydratase small subunit: leuD.
Step 4: D-erythro-3-Methylmalate <=> 2-Oxobutanoate. 2-Oxobutanoate + CO2 + NADH + H+ <=> D-erythro-3-Methylmalate + NAD+ (R00994, EC 1.1.1.85). Catalysed by 3-isopropylmalate dehydrogenase: leuB (G5B39_02470).

Further reactions:
  Pyruvate => (S)-2-Acetolactate. (S)-2-Acetolactate + CO2 <=> 2 Pyruvate (R00226, EC 2.2.1.6). Catalysed by acetolactate synthase I/II/III large subunit: G5B39_06295, G5B39_08895, G5B39_14715; acetolactate synthase I/III small subunit: ilvN (G5B39_08885).
  Propanoyl-CoA + Glyoxylate <=> L-erythro-3-Methylmalyl-CoA (R00934, EC 4.1.3.24). Catalysed by malyl-CoA/(S)-citramalyl-CoA lyase: G5B39_01155.
  L-erythro-3-Methylmalyl-CoA <=> 2-Methylfumaryl-CoA. L-erythro-3-Methylmalyl-CoA <=> 2-Methylfumaryl-CoA + H2O (R05076, EC 4.2.1.148). Catalysed by 2-methylfumaryl-CoA hydratase: G5B39_05130.
  Itaconate <=> Itaconyl-CoA. ATP + Itaconate + CoA <=> ADP + Orthophosphate + Itaconyl-CoA (R02404, EC 6.2.1.5). Catalysed by succinyl-CoA synthetase alpha subunit: sucD (G5B39_05085); succinyl-CoA synthetase beta subunit: sucC (G5B39_05090).
  (3S)-Citramalyl-CoA <=> Pyruvate. (3S)-Citramalyl-CoA <=> Acetyl-CoA + Pyruvate (R00237, EC 4.1.3.25). Catalysed by malyl-CoA/(S)-citramalyl-CoA lyase: G5B39_01155.

Name of this pathway: C5-Branched dibasic acid metabolism - Rhodobacteraceae bacterium SC52
KEGG pathway faq00660
Class: Metabolism > Carbohydrate metabolism
